A KEGG organism pathway
Organism: Caprimulgus europaeus (Eurasian nightjar)
Genes are placed on KEGG's reference pathway by orthology. The organism may not use every step.
Only part of this genome's gene assignments is listed here.

Reactions:
* Acetoacetate <=> (R)-3-Hydroxybutanoate. (R)-3-Hydroxybutanoate + NAD+ <=> Acetoacetate + NADH + H+ (R01361, EC 1.1.1.30). Catalysed by 3-hydroxybutyrate dehydrogenase: BDH1 (306721799), LOC306721801 (306721801).
* L-Glutamate => 4-Aminobutanoate. L-Glutamate <=> 4-Aminobutanoate + CO2 (R00261, EC 4.1.1.15). Catalysed by glutamate decarboxylase: GAD2 (306720432), GAD1 (306723045).
* Acetoacetate <=> Acetoacetyl-CoA. Succinyl-CoA + Acetoacetate <=> Succinate + Acetoacetyl-CoA (R00410, EC 2.8.3.5). Catalysed by 3-oxoacid CoA-transferase: OXCT1 (306731402).
* Butanoic acid => Butanoyl-CoA. ATP + Butanoic acid + CoA <=> AMP + Diphosphate + Butanoyl-CoA (R01176, EC 6.2.1.2). Catalysed by medium-chain acyl-CoA synthetase: LOC306725604 (306725604).
* Crotonoyl-CoA <=> (S)-3-Hydroxybutanoyl-CoA. (S)-3-Hydroxybutanoyl-CoA <=> Crotonoyl-CoA + H2O (R03026, EC 4.2.1.17). Catalysed by enoyl-CoA hydratase: ECHS1 (306719906); enoyl-CoA hydratase / 3-hydroxyacyl-CoA dehydrogenase / 3,2-trans-enoyl-CoA isomerase: EHHADH (306721132); enoyl-CoA hydratase / long-chain 3-hydroxyacyl-CoA dehydrogenase: HADHA (306728102).
* (S)-3-Hydroxybutanoyl-CoA <=> Acetoacetyl-CoA. (S)-3-Hydroxybutanoyl-CoA + NAD+ <=> Acetoacetyl-CoA + NADH + H+ (R01975, EC 1.1.1.35). Catalysed by enoyl-CoA hydratase / 3-hydroxyacyl-CoA dehydrogenase / 3,2-trans-enoyl-CoA isomerase: EHHADH.

Name of this pathway: Butanoate metabolism - Caprimulgus europaeus (Eurasian nightjar)
KEGG pathway ceur00650
Class: Metabolism > Carbohydrate metabolism
